Alanine, aspartate and glutamate metabolism - Pauljensenia hongkongensis
KEGG pathway phon00250
Organism: Pauljensenia hongkongensis (Prokaryotes > Bacteria > Actinomycetota > Pauljensenia)
Projected from a reference pathway through KEGG orthologs, so not all of it need apply to this organism.
Only part of this genome's gene assignments is listed here.
Class: Metabolism > Amino acid metabolism

Reactions:
L-Glutamine => Ammonia + L-Glutamate. L-Glutamine + H2O <=> L-Glutamate + Ammonia (R00256, EC 6.3.5.5). Catalysed by carbamoyl-phosphate synthase large subunit: BH719_00510; carbamoyl-phosphate synthase small subunit: BH719_00505.
L-Glutamine => Carbamoyl phosphate. 2 ATP + L-Glutamine + HCO3- + H2O <=> 2 ADP + Orthophosphate + L-Glutamate + Carbamoyl phosphate (R00575, EC 6.3.5.5). Catalysed by carbamoyl-phosphate synthase large subunit: BH719_00510; carbamoyl-phosphate synthase small subunit: BH719_00505.
L-Aspartate <=> L-Asparagine. ATP + L-Aspartate + L-Glutamine + H2O <=> AMP + Diphosphate + L-Asparagine + L-Glutamate (R00578, EC 6.3.5.4). Catalysed by asparagine synthase (glutamine-hydrolysing): BH719_03255.
L-Aspartate => N-Carbamoyl-L-aspartate. Carbamoyl phosphate + L-Aspartate <=> Orthophosphate + N-Carbamoyl-L-aspartate (R01397, EC 2.1.3.2). Catalysed by aspartate carbamoyltransferase catalytic subunit: BH719_00495.
